nitric oxide biosynthesis II (mammals)

Organism: Zea mays Ki3
Source: MaizeGDB_E2P2_Ki3 E2P2 pathway table (computationally predicted pathway/genome database)

Identifier: PWY-4983
Synonyms: L-citrulline-NO cycle; L-citrulline-nitric oxide cycle
Pathway class: L-arginine Degradation; Nitric Oxide Biosynthesis; L-arginine Biosynthesis
Evidence in the reference record: computational

Summary (from the reference record of this pathway):
General background: The metabolism of L-arginine comprises various pathways that overlap and interconnect with each other such as the arginine biosynthesis II (acetyl cycle), urea cycle and the citrulline-nitric oxide cycle (this pathway). Nitric oxide (NO), the main product of this cycle, has been established for some time as a unique type of biological messenger in animal cells [PMID 17513437]. Moreover, also plants have been shown to produce NO in a variety of biochemical and chemical processes. NO has been reported to play an important role in signal transduction pathways and is included in such vital physiological responses as modulation of hormonal, wounding and defense responses, and regulation of cell death [PMID 11286923] [PMID 15231269]. About the pathway: The biosynthesis of NO in both plants and animals is primarily catalyzed by nitric oxide synthase (NOS). The debate whether or not NOS exists and operates in plants is ongoing. However, a nitric oxide synthase (AtNOS1) producing NO while converting L-arginine to citrulline has been identified and partially characterized in Arabidopsis thaliana [PMID 14526079]. Nevertheless, the controversies about the enzyme [PMID 17030145] demands further investigation to shed light on biosynthesis and regulation of NO production in plants. Argininosuccinate synthetase (ASS, EC 6.3.4.5) catalyses the condensation of citrulline and aspartate to form argininosuccinate, the immediate precursor of arginine. This enzyme has not yet been identified in Arabidopsis thaliana but the presence of argininosuccinate in Arabidopsis substantiates the existence of the reaction. The final step, the reversible conversion of argininosuccinate to arginate and fumarate catalyzed by the argininosuccinate lyase has been demonstrated in Arabidopsis; the enzyme was partially purified and characterized from Arabidopsis leaves [PMID 17651442]. This enzyme, together with argininosuccinate synthetase is also constituent of the arginine biosynthesis and the urea cycle indicating the complex regulation of these pathways in plants.

Reaction steps:
1. 2 L-arginine + 3 NADPH + H+ + 4 dioxygen => 2 L-citrulline + 2 nitric oxide + 3 NADP+ + 4 H2O (EC 1.14.13.39; NITRIC-OXIDE-SYNTHASE-RXN)
   enzyme: nitric-oxide synthase (NADPH), encoded by Zm00029ab128430, Zm00029ab203020, Zm00029ab217350, Zm00029ab325890
   follows step 3
2. L-aspartate + L-citrulline + ATP => H+ + L-arginino-succinate + diphosphate + AMP (EC 6.3.4.5; ARGSUCCINSYN-RXN)
   enzyme: argininosuccinate synthase, encoded by Zm00029ab429800
3. L-arginino-succinate => L-arginine + fumarate (EC 4.3.2.1; ARGSUCCINLYA-RXN)
   enzyme: argininosuccinate lyase, encoded by Zm00029ab413270

Genes (6): Zm00029ab128430, Zm00029ab203020, Zm00029ab217350, Zm00029ab325890, Zm00029ab429800, Zm00029ab413270
